A KEGG organism pathway
Organism: Podospora pseudoanserina (Eukaryotes > Fungi > Ascomycetes > Sordariomycetes)
The steps and any description are KEGG's general ones. This genome's genes are matched to them by orthology.

## Reactions
* Dolichyl phosphate D-mannose + [Protein]-L-serine => (Man)1 (Ser/Thr)1. Dolichyl phosphate D-mannose + [Protein]-L-serine <=> Dolichyl phosphate + G13027 (R07620, EC 2.4.1.109). Catalysed by dolichyl-phosphate-mannose-protein mannosyltransferase: PMT4 (QC764_112480), PMT1 (QC764_120990), PMT2 (QC764_306880).

The pathway described above: Mannose type O-glycan biosynthesis - Podospora pseudoanserina
KEGG pathway ppsa00515
Class: Metabolism > Glycan biosynthesis and metabolism

Biosynthesis of mammalian O-mannosyl glycans is initiated by the transfer of mannose from mannose-P-Dol to serine or threonine residue, followed by extensions with N-acetylglucosamine (GlcNAc) and galactose (Gal) to generate core M1, M2 and M3 glycans. Core M1 and M2 glycans can then be further attached by fucose residues, sialic acid terminals and sulfatded glucuroinc acid terminals. Core M3 glycan is involved in the synthesis of alpha-dystroglycan, a heavily glycosylated protein found in muscle and brain tissues. Core M3 glycan contains a tandem repeat of ribitol 5-phosphate (Rbo5P) and -alpha3-GlcA-beta3-Xyl- repeating structures. Defects of genes encoding core glycans and modified core M3 glycans are associated with various congenital diseases, such as muscular dystrophies caused by reduced O-mannosylation of alpha-dystroglycan in skeletal muscles.
